Organism: Microbacterium rhizomatis. Proteins placed by automatic annotation (unreviewed entries).

Sub-pathway: L-leucine from 3-methyl-2-oxobutanoate
Step 1 of 4: 2-isopropylmalate synthase (EC 2.3.3.13). Genes: leuA (F6B43_01935, A0A5J5J363)
  3-methyl-2-oxobutanoate + acetyl-CoA + H2O = (2S)-2-isopropylmalate + CoA + H(+) [RHEA:21524]
Step 2 of 4: 3-isopropylmalate dehydratase (EC 4.2.1.33). Genes: leuC (F6B43_03950, A0A5J5J5U8), leuD (F6B43_03945, A0A5J5J7E8)
  (2R,3S)-3-isopropylmalate = (2S)-2-isopropylmalate [RHEA:32287]
Step 3 of 4: 3-isopropylmalate dehydrogenase (EC 1.1.1.85). Genes: leuB (F6B43_02960, A0A5J5J6D8)
  (2R,3S)-3-isopropylmalate + NAD(+) = 4-methyl-2-oxopentanoate + CO2 + NADH [RHEA:32271]
Step 4 of 4: branched-chain-amino-acid transaminase (EC 2.6.1.42). Genes: F6B43_02955 (A0A5J5J682)
  L-valine + 2-oxoglutarate = 3-methyl-2-oxobutanoate + L-glutamate [RHEA:24813]
  L-leucine + 2-oxoglutarate = 4-methyl-2-oxopentanoate + L-glutamate [RHEA:18321]
  L-isoleucine + 2-oxoglutarate = (S)-3-methyl-2-oxopentanoate + L-glutamate [RHEA:24801]

Pathway: L-leucine biosynthesis (amino-acid biosynthesis) in Microbacterium rhizomatis.
